Amino acid metabolism > amino acid degradation > cysteine > cysteine desulfhydrase
Lotus japonicus, MapMan bin assignment (MapMan store resource 543)

Identifier: 4.6.6.3
Parent bin: Amino acid metabolism > amino acid degradation > cysteine

Genes assigned to this bin (2):
- lotjagi5g1v0238100
- lotjagi1g1v0751300
